# Butanoate metabolism - Cariama cristata (Red-legged seriema)
KEGG pathway ccri00650
Organism: Cariama cristata (Red-legged seriema) (Eukaryotes > Animals > Birds > Cariamiformes)
Projected from a reference pathway through KEGG orthologs, so not all of it need apply to this organism.
Class: Metabolism > Carbohydrate metabolism

GABA (gamma-Aminobutyrate) shunt (module M00027, complete in this genome):
Step 1: L-Glutamate => 4-Aminobutanoate. L-Glutamate <=> 4-Aminobutanoate + CO2 (R00261, EC 4.1.1.15). Catalysed by glutamate decarboxylase: GAD1 (104158952), GAD2 (104163648).
Step 2: 4-Aminobutanoate <=> Succinate semialdehyde. 4-Aminobutanoate + 2-Oxoglutarate <=> Succinate semialdehyde + L-Glutamate (R01648, EC 2.6.1.19). Catalysed by 4-aminobutyrate aminotransferase / (S)-3-amino-2-methylpropionate transaminase: ABAT (104160366).
Step 3: Succinate semialdehyde => Succinate. Succinate semialdehyde + NAD+ + H2O <=> Succinate + NADH + H+ (R00713, EC 1.2.1.24). Catalysed by succinate-semialdehyde dehydrogenase: ALDH5A1 (104163445).

Ketone body biosynthesis, acetyl-CoA => acetoacetate/3-hydroxybutyrate/acetone (module M00088, partly present):
Step 1: Acetyl-CoA <=> Acetoacetyl-CoA. 2 Acetyl-CoA <=> CoA + Acetoacetyl-CoA (R00238, EC 2.3.1.9). Catalysed by acetyl-CoA C-acetyltransferase: 104155757, ACAT2 (104155181).
Step 2: Acetoacetyl-CoA + Acetyl-CoA => (S)-3-Hydroxy-3-methylglutaryl-CoA. (S)-3-Hydroxy-3-methylglutaryl-CoA + CoA <=> Acetyl-CoA + H2O + Acetoacetyl-CoA (R01978, EC 2.3.3.10). Catalysed by hydroxymethylglutaryl-CoA synthase: 104162318, HMGCS1 (104166790).
Step 3: (S)-3-Hydroxy-3-methylglutaryl-CoA => Acetoacetate + Acetyl-CoA. (S)-3-Hydroxy-3-methylglutaryl-CoA <=> Acetyl-CoA + Acetoacetate (R01360, EC 4.1.3.4). Catalysed by hydroxymethylglutaryl-CoA lyase: 104154627, 104155554.
Step 4: Acetoacetate <=> (R)-3-Hydroxybutanoate. (R)-3-Hydroxybutanoate + NAD+ <=> Acetoacetate + NADH + H+ (R01361, EC 1.1.1.30). Catalysed by 3-hydroxybutyrate dehydrogenase: 104164674, BDH1 (104163817).
Step 5: From the product of step 3: Acetoacetate => Acetone. Reaction R01366. No gene is listed for this step.

Further reactions:
- Acetoacetate => Acetoacetyl-CoA. ATP + Acetoacetate + CoA <=> AMP + Diphosphate + Acetoacetyl-CoA (R01357, EC 6.2.1.16). Catalysed by acetoacetyl-CoA synthetase: AACS (104160239).
- Butanoyl-CoA => Crotonoyl-CoA. Butanoyl-CoA + FAD <=> FADH2 + Crotonoyl-CoA (R01175, EC 1.3.8.1). Catalysed by butyryl-CoA dehydrogenase: ACADS (104155091).
- Butanoic acid => Butanoyl-CoA. ATP + Butanoic acid + CoA <=> AMP + Diphosphate + Butanoyl-CoA (R01176, EC 6.2.1.2). Catalysed by medium-chain acyl-CoA synthetase: 104159101, 104154816, 104154838, 104155148.
- Crotonoyl-CoA <=> (S)-3-Hydroxybutanoyl-CoA. (S)-3-Hydroxybutanoyl-CoA <=> Crotonoyl-CoA + H2O (R03026, EC 4.2.1.17). Catalysed by enoyl-CoA hydratase / 3-hydroxyacyl-CoA dehydrogenase / 3,2-trans-enoyl-CoA isomerase: EHHADH (104166182); enoyl-CoA hydratase / long-chain 3-hydroxyacyl-CoA dehydrogenase: HADHA (104160439).
- (S)-3-Hydroxybutanoyl-CoA <=> Acetoacetyl-CoA. (S)-3-Hydroxybutanoyl-CoA + NAD+ <=> Acetoacetyl-CoA + NADH + H+ (R01975, EC 1.1.1.35). Catalysed by 3-hydroxyacyl-CoA dehydrogenase: HADH (104155755); enoyl-CoA hydratase / 3-hydroxyacyl-CoA dehydrogenase / 3,2-trans-enoyl-CoA isomerase: EHHADH.
- 2-Oxoglutarate => 2-Hydroxyglutarate. 2-Hydroxyglutarate + FAD <=> 2-Oxoglutarate + FADH2 (R03534, EC 1.1.99.2). Catalysed by 2-hydroxyglutarate dehydrogenase: L2HGDH (104159884).

Modules complete in this genome:
- GABA (gamma-Aminobutyrate) shunt (M00027)
